Exchange and demand reactions in Mycobacterium kyorinense E861
Subsystem of EMBL GEMs Mycobacterium kyorinense E861, a genome-scale metabolic model of Mycobacterium kyorinense E861. It holds 101 reactions.

Boundary reactions, extracellular space, both ways: D-Glucose; H2O; Meso-2,6-Diaminoheptanedioate; H+; 2-Phosphoglycolate; 3,4-Dihydroxybenzoate; 3-Oxoadipate; Chloride; L Arabinitol; Acetaldehyde; N-Acetylneuraminate; Phosphate; Acetyl-cystine-bimane; Ammonium; Acetamide; D-Alanyl-D-alanine; L-Asparagine; D-Alanine; L-Glutamine; L-Threonine; L-Arginine; Cys-Gly; Maltose; Fe3+; L-Lysine; Ornithine; Potassium; L-Proline; Beta-Alanine; Methanol; Bimane; Calcium; 1,5-Diaminopentane; Cellulose (n=6 repeating units); Choline sulfate; Chorismate; Magnesium; Mn2+; Co2+; Zinc; CO2; L-Carnitine; Crotonobetaine; Cu2+; Cyanate; O2; Cytidine; Deoxyadenosine; Decanoate (n-C10:0); Dodecanoate (n-C12:0); 2-Dehydro-3-deoxy-D-gluconate; D-Lactate; Dimethyl sulfide; Dimethyl sulfoxide; Ethanolamine; Fe2+; Enterochelin; Fe-enterobactin; D-Fructose; D-Galactose; Reduced glutathione; D-Gluconate; Glycine betaine; GMP; Hydrogen sulfide; 3-hydroxycinnamic acid; Protoheme; Hexanesulfonate; 3-(3-hydroxy-phenyl)propionate; Taurine; Indole 3 acetaldehyde; Lactose; L-Lactate; Maltoheptaose; Two linked disacharide pentapeptide murein units (uncrosslinked, middle of chain); Two disacharide linked murein units, pentapeptide crosslinked tetrapeptide (A2pm->D-ala) (middle of chain); Two disacharide linked murein units, pentapeptide corsslinked tripeptide (A2pm->A2pm) (middle of chain); Three linked disacharide pentapeptide murein units (uncrosslinked, middle of chain); Three disacharide linked murein units (pentapeptide crosslinked tetrapeptide (A2pm->D-ala) tetrapeptide corsslinked tetrapeptide (A2pm->D-ala)) (middle of chain); L-Methionine; Molybdate; Undecaprenyl-diphospho-N-acetylmuramoyl-(N-acetylglucosamine)-L-ala-D-glu-meso-2,6-diaminopimeloyl-D-ala-D-ala; Undecaprenyl diphosphate; Nitrous oxide; Nitrite; Nitric oxide; Undecaprenyl diphosphate galactose-rhamnose-mannose-abequose-acetyl; Octanoate (n-C8:0); Phthiocerol dimycocerosate A (Mtb); Pyruvate; Sulfate; Urea; D-Ribose; D-Sorbitol; Sulfur; Trehalose; Thiosulfate; D-Xylose.

Boundary reactions, cytosol, leaves the system: 4-Hydroxy-benzyl alcohol; Bis-molybdopterin guanine dinucleotide; Siroheme.